RNA polymerase - Chitinophaga pendula
KEGG pathway chf03020
Organism: Chitinophaga pendula (Prokaryotes > Bacteria > Bacteroidota > Chitinophaga)
The steps and any description are KEGG's general ones. This genome's genes are matched to them by orthology.
Only part of this genome's gene assignments is listed here.
Class: Genetic Information Processing > Transcription

[Genes]
  KTO58_18530: DNA-directed RNA polymerase subunit alpha [K03040; EC 2.7.7.6]
  rpoB (KTO58_18110): DNA-directed RNA polymerase subunit beta [K03043; EC 2.7.7.6]
  rpoC (KTO58_18105): DNA-directed RNA polymerase subunit beta' [K03046; EC 2.7.7.6]
